A KEGG organism pathway
Organism: Chenopodium album (lamb's quarters)
Derived from the reference map by orthology, which does not show that the pathway is active here.
Only part of this genome's gene assignments is listed here.

## Reactions
Globotriaosylceramide => Lactosylceramide. H2O + Globotriaosylceramide <=> D-Galactose + Lactosylceramide (R05961, EC 3.2.1.22). Catalysed by alpha-galactosidase: LOC145557385 (145557385), LOC145557747 (145557747), LOC145574778 (145574778), LOC145584732 (145584732), LOC145588866 (145588866), LOC145595667 (145595667), LOC145606067 (145606067), LOC145619812 (145619812), LOC145621546 (145621546), LOC145629195 (145629195), LOC145641594 (145641594).

This pathway is Glycosphingolipid biosynthesis - globo and isoglobo series - Chenopodium album (lamb's quarters).
KEGG pathway calb00603
Class: Metabolism > Glycan biosynthesis and metabolism
